A KEGG organism pathway
Organism: Dichomitus squalens (Eukaryotes > Fungi > Basidiomycetes > Agaricomycetes)
Genes are placed on KEGG's reference pathway by orthology. The organism may not use every step.

[Genes]
DICSQDRAFT_164685: DNA-dependent RNA polymerase II second largest subunit [K03010; EC 2.7.7.6]
DICSQDRAFT_66181: beta and beta-prime subunits of DNA dependent RNA-polymerase [K03006; EC 2.7.7.6]
DICSQDRAFT_78902: RBP11-like subunits of RNA polymerase [K03011]
DICSQDRAFT_69622: DNA-directed RNA polymerase II [K03008]
DICSQDRAFT_178559: RNA polymerase II [K03012]
DICSQDRAFT_175060: hypothetical protein [K03015]
DICSQDRAFT_155881: beta and beta-prime subunits of DNA dependent RNA-polymerase [K03021; EC 2.7.7.6]
DICSQDRAFT_179777: beta and beta-prime subunits of DNA dependent RNA-polymerase [K03018; EC 2.7.7.6]
DICSQDRAFT_140377: RBP11-like subunits of RNA polymerase [K03020]
DICSQDRAFT_111908: insert subdomain of RNA polymerase alpha subunit [K03027]
DICSQDRAFT_177158: hypothetical protein [K03023]
DICSQDRAFT_53675: hypothetical protein [K03026]
DICSQDRAFT_151056: hypothetical protein [K14721]
DICSQDRAFT_105558: hypothetical protein [K03025]
DICSQDRAFT_138268: hypothetical protein [K03024]
DICSQDRAFT_149364: polymerase III polypeptide H [K03022]
DICSQDRAFT_170499: hypothetical protein [K25304]
DICSQDRAFT_102442: hypothetical protein [K03019]
DICSQDRAFT_58947: beta and beta-prime subunits of DNA dependent RNA-polymerase [K03002; EC 2.7.7.6]
DICSQDRAFT_172663: DNA-directed RNA polymerase I kDa polypeptide [K03000]
DICSQDRAFT_38438: hypothetical protein [K03004]
DICSQDRAFT_140356: RNA polymerase I associated factor, A49-like protein [K03005]
DICSQDRAFT_133345: RPB5 subunit of DNA-directed RNA polymerase [K03013]
DICSQDRAFT_48090: RNA polymerase Rpb6 [K03014]
DICSQDRAFT_103385: hypothetical protein [K03009]
DICSQDRAFT_73028: hypothetical protein [K03007]

Name of this pathway: RNA polymerase - Dichomitus squalens
KEGG pathway dsq03020
Class: Genetic Information Processing > Transcription
